# Cell cycle organisation > organelle division > plastid division > FtsZ ring placement > assembly factor (MinD)

Organism: Davidia involucrata
Source: MapMan bin assignment (PLAZA 5.0)

Genes assigned to this bin (2):
- Dinv28389
- Dinv35250

Identifier: 13.6.1.2.1
Parent bin: Cell cycle organisation > organelle division > plastid division > FtsZ ring placement
